Organism: Paenacidovorax caeni. Proteins placed by automatic annotation (unreviewed entries).

Sub-pathway: L-valine from pyruvate
Step 1 of 4: acetolactate synthase (EC 2.2.1.6). Genes: SAMN04489707_1005105 (A0A1I7GGY5), SAMN04489707_1005106 (A0A1I7GHG7)
  2 pyruvate + H(+) = (2S)-2-acetolactate + CO2 [RHEA:25249]
Step 2 of 4: ketol-acid reductoisomerase (NADP(+)) (EC 1.1.1.86); ketol-acid reductoisomerase [NAD(P)(+)] (EC 1.1.1.383). Genes: ilvC (SAMN04489707_1005104, A0A1I7GGZ2)
  (2R)-2,3-dihydroxy-3-methylbutanoate + NADP(+) = (2S)-2-acetolactate + NADPH + H(+) [RHEA:22068]
  (2R,3R)-2,3-dihydroxy-3-methylpentanoate + NADP(+) = (S)-2-ethyl-2-hydroxy-3-oxobutanoate + NADPH + H(+) [RHEA:13493]
Step 3 of 4: dihydroxy-acid dehydratase (EC 4.2.1.9). Genes: ilvD (SAMN04489707_101637, A0A1I7IFE8)
  (2R,3R)-2,3-dihydroxy-3-methylpentanoate = (S)-3-methyl-2-oxopentanoate + H2O [RHEA:27694]
  (2R)-2,3-dihydroxy-3-methylbutanoate = 3-methyl-2-oxobutanoate + H2O [RHEA:24809]
Step 4 of 4: branched-chain-amino-acid transaminase (EC 2.6.1.42). Genes: ilvE (SAMN04489707_101762, A0A1I7IM97)
  L-leucine + 2-oxoglutarate = 4-methyl-2-oxopentanoate + L-glutamate [RHEA:18321]
  L-valine + 2-oxoglutarate = 3-methyl-2-oxobutanoate + L-glutamate [RHEA:24813]
  L-isoleucine + 2-oxoglutarate = (S)-3-methyl-2-oxopentanoate + L-glutamate [RHEA:24801]

Pathway: L-valine biosynthesis (amino-acid biosynthesis) in Paenacidovorax caeni.
